Organism: Mycoplasmopsis gallopavonis. Proteins placed by automatic annotation (unreviewed entries).

Sub-pathway: nicotinate D-ribonucleotide from nicotinate
Step 1 of 1: nicotinate phosphoribosyltransferase (EC 6.3.4.21); nicotinate-nucleotide diphosphorylase (carboxylating) (EC 2.4.2.19). Genes: pncB (NCTC10186_00344, A0A449AZ96)
  5-phospho-alpha-D-ribose 1-diphosphate + nicotinate + ATP + H2O = nicotinate beta-D-ribonucleotide + ADP + phosphate + diphosphate [RHEA:36163]
  nicotinate beta-D-ribonucleotide + CO2 + diphosphate = quinolinate + 5-phospho-alpha-D-ribose 1-diphosphate + 2 H(+) [RHEA:12733]

Sub-pathway: deamido-NAD(+) from nicotinate D-ribonucleotide
Step 1 of 1: nicotinate-nucleotide adenylyltransferase (EC 2.7.7.18); bis(5'-nucleosyl)-tetraphosphatase (symmetrical) (EC 3.6.1.41). Genes: nadD (NCTC10186_00500, A0A449AZT3)
  nicotinate beta-D-ribonucleotide + ATP + H(+) = deamido-NAD(+) + diphosphate [RHEA:22860]
  P(1),P(4)-bis(5'-adenosyl) tetraphosphate + H2O = 2 ADP + 2 H(+) [RHEA:24252]

Sub-pathway: NAD(+) from deamido-NAD(+) (ammonia route)
Step 1 of 1: NAD(+) synthase (EC 6.3.1.5). Genes: nadE (NCTC10186_00518, A0A449AZQ6)
  deamido-NAD(+) + NH4(+) + ATP = AMP + diphosphate + NAD(+) + H(+) [RHEA:21188]

Pathway: NAD(+) biosynthesis (cofactor biosynthesis) in Mycoplasmopsis gallopavonis.
